Organism: Daucus carota
Source: MapMan bin assignment (PLAZA 5.0)

Genes assigned to this bin (1):
- DCAR_023830

MapMan bin: Nucleotide metabolism > pyrimidines > catabolism > dihydopyrimidine aminohydrolase (PYD2)
Identifier: 6.2.4.4
Parent bin: Nucleotide metabolism > pyrimidines > catabolism
